L-lysine biosynthesis via DAP pathway in Granulicella sibirica

Class: Amino-acid biosynthesis. Proteins placed by automatic annotation (unreviewed entries).

Sub-pathway: (S)-tetrahydrodipicolinate from L-aspartate
Step 1 of 4: aspartate kinase (EC 2.7.2.4). Genes: GRAN_0835 (A0A4Q0T1K5)
  L-aspartate + ATP = 4-phospho-L-aspartate + ADP [RHEA:23776]
Step 3 of 4: 4-hydroxy-tetrahydrodipicolinate synthase (EC 4.3.3.7). Genes: dapA (GRAN_0824, A0A4V1L5Z8)
  L-aspartate 4-semialdehyde + pyruvate = (2S,4S)-4-hydroxy-2,3,4,5-tetrahydrodipicolinate + H2O + H(+) [RHEA:34171]

Sub-pathway: DL-2,6-diaminopimelate from LL-2,6-diaminopimelate
Step 1 of 1: diaminopimelate epimerase (EC 5.1.1.7). Genes: dapF (GRAN_0818, A0A4Q0T5Y5)
  (2S,6S)-2,6-diaminopimelate = meso-2,6-diaminopimelate [RHEA:15393]

Sub-pathway: L-lysine from DL-2,6-diaminopimelate
Step 1 of 1: diaminopimelate decarboxylase (EC 4.1.1.20). Genes: lysA (GRAN_2653, A0A4Q0T2S5)
  meso-2,6-diaminopimelate + H(+) = L-lysine + CO2 [RHEA:15101]
